Cell cycle organisation > cell cycle control > cyclin-dependent regulation > cyclin activities
Panicum hallii, MapMan bin assignment (PLAZA 5.0)

Identifier: 13.1.1.1
Parent bin: Cell cycle organisation > cell cycle control > cyclin-dependent regulation
Child terms with annotated genes: Cell cycle organisation > cell cycle control > cyclin-dependent regulation > cyclin activities > cyclin (CYCA) (8); Cell cycle organisation > cell cycle control > cyclin-dependent regulation > cyclin activities > cyclin (CYL1) (1); Cell cycle organisation > cell cycle control > cyclin-dependent regulation > cyclin activities > cyclin (SDS) (1); Cell cycle organisation > cell cycle control > cyclin-dependent regulation > cyclin activities > cyclin (CYCB) (6); Cell cycle organisation > cell cycle control > cyclin-dependent regulation > cyclin activities > cyclin (CYCC) (1); Cell cycle organisation > cell cycle control > cyclin-dependent regulation > cyclin activities > cyclin (CYCD) (14); Cell cycle organisation > cell cycle control > cyclin-dependent regulation > cyclin activities > cyclin (CYCH) (1); Cell cycle organisation > cell cycle control > cyclin-dependent regulation > cyclin activities > cyclin (CYCJ) (1); Cell cycle organisation > cell cycle control > cyclin-dependent regulation > cyclin activities > cyclin (CYCP) (7); Cell cycle organisation > cell cycle control > cyclin-dependent regulation > cyclin activities > cyclin (CYCL) (2); Cell cycle organisation > cell cycle control > cyclin-dependent regulation > cyclin activities > cyclin (CYCT) (4)

Cell cycle organisation > cell cycle control > cyclin-dependent regulation > cyclin activities > cyclin (CYCA) (8):
Pahal.3G071100, Pahal.3G425200, Pahal.3G440000, Pahal.3G477400, Pahal.4G017900, Pahal.5G535100, Pahal.9G168200, Pahal.9G559700

Cell cycle organisation > cell cycle control > cyclin-dependent regulation > cyclin activities > cyclin (CYL1) (1):
Pahal.9G636400

Cell cycle organisation > cell cycle control > cyclin-dependent regulation > cyclin activities > cyclin (SDS) (1):
- Pahal.9G548000

Cell cycle organisation > cell cycle control > cyclin-dependent regulation > cyclin activities > cyclin (CYCB) (6):
- Pahal.5G120300
- Pahal.3G231600
- Pahal.5G408300
- Pahal.9G213100
- Pahal.7G254300
- Pahal.4G007500

Cell cycle organisation > cell cycle control > cyclin-dependent regulation > cyclin activities > cyclin (CYCC) (1):
Pahal.2G322400

Cell cycle organisation > cell cycle control > cyclin-dependent regulation > cyclin activities > cyclin (CYCD) (14):
- Pahal.8G267200
- Pahal.9G563000
- Pahal.2G151800
- Pahal.2G295100
- Pahal.2G407100
- Pahal.9G441800
- Pahal.6G238900
- Pahal.2G450100
- Pahal.3G479800
- Pahal.9G165700
- Pahal.4G255000
- Pahal.2G252600
- Pahal.4G270100
- Pahal.1G405800

Cell cycle organisation > cell cycle control > cyclin-dependent regulation > cyclin activities > cyclin (CYCH) (1):
- Pahal.9G096100

Cell cycle organisation > cell cycle control > cyclin-dependent regulation > cyclin activities > cyclin (CYCJ) (1):
- Pahal.9G538400

Cell cycle organisation > cell cycle control > cyclin-dependent regulation > cyclin activities > cyclin (CYCP) (7):
Pahal.1G021100 Pahal.1G330200 Pahal.3G289400 Pahal.7G239400 Pahal.7G245500 Pahal.7G300600 Pahal.9G381600

Cell cycle organisation > cell cycle control > cyclin-dependent regulation > cyclin activities > cyclin (CYCL) (2):
- Pahal.6G216550
- Pahal.5G373000

Cell cycle organisation > cell cycle control > cyclin-dependent regulation > cyclin activities > cyclin (CYCT) (4):
Pahal.1G026700, Pahal.7G297500, Pahal.3G429500, Pahal.4G255900
